Organism: Manihot esculenta
Source: MapMan bin assignment (MapMan store resource 540)

Genes assigned to this bin (4):
- LOC110603593 (uncharacterized LOC110603593)
- LOC110612342 (uncharacterized LOC110612342)
- LOC110614174 (uncharacterized LOC110614174)
- LOC110626380 (uncharacterized LOC110626380)

MapMan bin: RNA biosynthesis > RNA polymerase II-dependent transcription > transcription co-activation > SAGA complex > HAT histone acetyltransferase module > component ADA3
Identifier: 15.3.4.3.1.3
Parent bin: RNA biosynthesis > RNA polymerase II-dependent transcription > transcription co-activation > SAGA complex > HAT histone acetyltransferase module
